Organism: Stylonychia lemnae. Proteins placed by automatic annotation (unreviewed entries).

Other members. Genes: Contig7194.g7700 (STYLEM_12082, A0A078AQ23)

Pathway: FMN biosynthesis (cofactor biosynthesis) in Stylonychia lemnae.
